Ubiquinone biosynthesis in Psychrobacter cryohalolentis K5

Class: Cofactor biosynthesis. Proteins placed by automatic annotation (unreviewed entries).

Member: 2-methoxy-6-polyprenyl-1,4-benzoquinol methylase (EC 2.1.1.201); demethylmenaquinone methyltransferase (EC 2.1.1.163). Genes: ubiE (Pcryo_0688, Q1QCY2)
  a 2-methoxy-6-(all-trans-polyprenyl)benzene-1,4-diol + S-adenosyl-L-methionine = a 5-methoxy-2-methyl-3-(all-trans-polyprenyl)benzene-1,4-diol + S-adenosyl-L-homocysteine + H(+) [RHEA:28286]
  a 2-demethylmenaquinol + S-adenosyl-L-methionine = a menaquinol + S-adenosyl-L-homocysteine + H(+) [RHEA:42640]
Other members. Genes: Pcryo_0593 (Q1QD77), Pcryo_0592 (Q1QD78)
